Nucleotide salvage pathway in Halomonas campaniensis LS21
Subsystem of AGORA2 Halomonas campaniensis LS21, a genome-scale metabolic model of Halomonas campaniensis LS21, version 2.01. It holds 4 reactions and 4 genes.
Reactions are grouped by the subsystem they have in other AGORA2 strains.

1. Adenine Phosphoribosyltransferase (ADPT), EC 2.4.2.7, 2.4.2.8
   Adenine + 5-Phospho-alpha-D-ribose 1-diphosphate -> AMP + Diphosphate  (cytoplasm)
   Genes: FF32_RS13790

2. Guanine Phosphoribosyltransferase (GUAPRT), EC 2.4.2.22, 2.4.2.7, 2.4.2.8
   Guanine + 5-Phospho-alpha-D-ribose 1-diphosphate -> GMP + Diphosphate  (cytoplasm)
   Genes: FF32_RS13865 or FF32_RS13795

3. Hypoxanthine Phosphoribosyltransferase (Hypoxanthine) (HXPRT), EC 2.4.2.8
   Hypoxanthine + 5-Phospho-alpha-D-ribose 1-diphosphate -> IMP + Diphosphate  (cytoplasm)
   Genes: FF32_RS13865

4. uracil phosphoribosyltransferase (UPPRT), EC 2.4.2.9
   5-Phospho-alpha-D-ribose 1-diphosphate + uracil -> Diphosphate + UMP  (cytoplasm)
   Genes: unknown gene and FF32_RS13805